XMP biosynthesis via de novo pathway in Intrasporangium chromatireducens Q5-1

Class: Purine metabolism. Proteins placed by automatic annotation (unreviewed entries).

Sub-pathway: XMP from IMP
Step 1 of 1: IMP dehydrogenase (EC 1.1.1.205). Genes: guaB (N864_08230, W9GR69)
  IMP + NAD(+) + H2O = XMP + NADH + H(+) [RHEA:11708]
